One subsystem of EMBL GEMs Chryseobacterium indologenes CI 885, a genome-scale metabolic model of Chryseobacterium indologenes CI 885: 3 reactions and 1 gene.
The model file names no subsystems; reactions are grouped by the subsystem or pathway that their identifiers have in BiGG, VMH, KEGG or MetaCyc, so a group may be only a fragment of its pathway.

- CTP + R Mevalonate -> CDP + H+ + R 5 Phosphomevalonate in the cytosol. Mevalonate kinase  ctp (EC 2.7.1.36), no gene assigned.
- ATP + R 5 Phosphomevalonate -> ADP + R 5 Diphosphomevalonate in the cytosol. Phosphomevalonate kinase (EC 2.7.4.2), no gene assigned.
- ATP + R 5 Diphosphomevalonate -> ADP + CO2 + Isopentenyl diphosphate + Phosphate in the cytosol. Diphosphomevalonate decarboxylase (EC 4.1.1.33), encoded by WP_062696866.1.

Subsystem: Sterol Biosynthesis